A KEGG organism pathway
Organism: Anaeromyxobacter oryzae (Prokaryotes > Bacteria > Myxococcota > Anaeromyxobacter)
Derived from the reference map by orthology, which does not show that the pathway is active here.

[Reactions]
* L-Alanine <=> D-Alanine (R00401, EC 5.1.1.1). Catalysed by alanine racemase: AMOR_10890.
* D-Alanine => D-Alanyl-D-alanine. ATP + 2 D-Alanine <=> ADP + Orthophosphate + D-Alanyl-D-alanine (R01150, EC 6.3.2.4). Catalysed by D-alanine-D-alanine ligase: ddl (AMOR_16870).
* D-Glutamine => D-Glutamate. D-Glutamine + H2O <=> D-Glutamate + Ammonia (R01579, EC 3.5.1.2). Catalysed by phosphoribosylformylglycinamidine synthase subunit PurQ / glutaminase: purQ (AMOR_17800).
* D-Glutamate => UDP-N-acetylmuramoyl-L-alanyl-D-glutamate. ATP + UDP-N-acetylmuramoyl-L-alanine + D-Glutamate <=> ADP + Orthophosphate + UDP-N-acetylmuramoyl-L-alanyl-D-glutamate (R02783, EC 6.3.2.9). Catalysed by UDP-N-acetylmuramoylalanine--D-glutamate ligase: murD (AMOR_16820).
* L-Glutamate <=> D-Glutamate (R00260, EC 5.1.1.3). Catalysed by glutamate racemase: murI_1 (AMOR_17580), murI_2 (AMOR_33160).
* D-Cysteine => Pyruvate. D-Cysteine + H2O <=> Hydrogen sulfide + Ammonia + Pyruvate (R01874, EC 4.4.1.15). Catalysed by D-cysteine desulfhydrase: AMOR_52830.
* D-Proline => 5-Aminopentanoate. 5-Aminopentanoate <=> D-Proline (R02825, EC 1.21.4.1). Catalysed by D-proline reductase (dithiol) PrdB: prdB (AMOR_09570).
* LL-2,6-Diaminoheptanedioate <=> meso-2,6-Diaminoheptanedioate (R02735, EC 5.1.1.7). Catalysed by diaminopimelate epimerase: dapF (AMOR_32140).
* meso-2,6-Diaminoheptanedioate => L-Lysine. meso-2,6-Diaminoheptanedioate <=> L-Lysine + CO2 (R00451, EC 4.1.1.20). Catalysed by diaminopimelate decarboxylase: lysA (AMOR_29330).
* D-Lysine <=> (2R,5S)-2,5-Diaminohexanoate (R02852, EC 5.4.3.3). Catalysed by beta-lysine 5,6-aminomutase alpha subunit: AMOR_53280; beta-lysine 5,6-aminomutase beta subunit: AMOR_53300.

This pathway is D-Amino acid metabolism - Anaeromyxobacter oryzae.
KEGG pathway aory00470
Class: Metabolism > Metabolism of other amino acids
